Fatty acid biosynthesis in Salegentibacter holothuriorum

Class: Lipid metabolism. Proteins placed by automatic annotation (unreviewed entries).

Member: beta-ketoacyl-[acyl-carrier-protein] synthase III (EC 2.3.1.180). Genes: fabH (SAMN05660776_1596, A0A1T5BYW5), fabH (SAMN05660776_2112, A0A1T5CQK0)
  malonyl-[ACP] + acetyl-CoA + H(+) = 3-oxobutanoyl-[ACP] + CO2 + CoA [RHEA:12080]
Member: 3-oxoacyl-[acyl-carrier-protein] reductase (EC 1.1.1.100). Genes: SAMN05660776_0320 (A0A1T5A9X1)
  a (3R)-hydroxyacyl-[ACP] + NADP(+) = a 3-oxoacyl-[ACP] + NADPH + H(+) [RHEA:17397]
Member: beta-ketoacyl-[acyl-carrier-protein] synthase I (EC 2.3.1.41); beta-ketoacyl-[acyl-carrier-protein] synthase II (EC 2.3.1.179). Genes: SAMN05660776_1467 (A0A1T5BT32)
  a fatty acyl-[ACP] + malonyl-[ACP] + H(+) = a 3-oxoacyl-[ACP] + holo-[ACP] + CO2 [RHEA:22836]
  (9Z)-hexadecenoyl-[ACP] + malonyl-[ACP] + H(+) = 3-oxo-(11Z)-octadecenoyl-[ACP] + holo-[ACP] + CO2 [RHEA:55040]
Other members. Genes: acpP (SAMN05660776_0391, A0A1T5ACB7), acpP (SAMN05660776_1468, A0A1T5BTA1), SAMN05660776_1597 (A0A1T5BY61)
